Organism: Oryza sativa Kitaake
Source: MapMan bin assignment (PLAZA 5.0)

Genes assigned to this bin (2):
- OsKitaake01g164300
- OsKitaake03g098000

MapMan bin: Vesicle trafficking > post-Golgi trafficking > clathrin coated vesicle (CCV) machinery > AP-3 cargo adaptor complex > small subunit sigma (AP3S)
Identifier: 22.3.1.4.4
Parent bin: Vesicle trafficking > post-Golgi trafficking > clathrin coated vesicle (CCV) machinery > AP-3 cargo adaptor complex
